A KEGG organism pathway
Organism: Streptomyces xanthophaeus (Prokaryotes > Bacteria > Actinomycetota > Streptomyces)
Genes are placed on KEGG's reference pathway by orthology. The organism may not use every step.

Reactions
* Anthranilate => Anthraniloyl-CoA. ATP + Anthranilate + CoA <=> AMP + Diphosphate + Anthraniloyl-CoA (R00982, EC 6.2.1.32). Catalysed by 2-aminobenzoate-CoA ligase: bclA_1 (KPP03845_105643), bclA_2 (KPP03845_106485).
* Anthraniloyl-CoA => 2-Amino-5-oxocyclohex-1-enecarbonyl-CoA. Anthraniloyl-CoA + Oxygen + 2 NADH + 2 H+ <=> 2-Amino-5-oxocyclohex-1-enecarbonyl-CoA + H2O + 2 NAD+ (R03998, EC 1.14.13.40). Catalysed by anthraniloyl-CoA monooxygenase: sdgC_1 (KPP03845_105640), sdgC_2 (KPP03845_106487).
* Anthraniloyl-CoA => 2-Amino-5-oxocyclohex-1-enecarbonyl-CoA. Anthraniloyl-CoA + Oxygen + 2 NADPH + 2 H+ <=> 2-Amino-5-oxocyclohex-1-enecarbonyl-CoA + H2O + 2 NADP+ (R03999, EC 1.14.13.40). Catalysed by anthraniloyl-CoA monooxygenase: sdgC_1, sdgC_2.
* Benzoyl phosphate => Benzoate. Benzoyl phosphate + H2O <=> Benzoate + Orthophosphate (R01421, EC 3.6.1.7). Catalysed by acylphosphatase: acyP (KPP03845_105321).
* 4-Hydroxybenzaldehyde => 4-Hydroxybenzoate. 4-Hydroxybenzaldehyde + NAD+ + H2O <=> 4-Hydroxybenzoate + NADH + H+ (R01293, EC 1.2.1.28). Catalysed by benzaldehyde dehydrogenase (NAD): xylC (KPP03845_106351).
* 4-Hydroxyphenylglyoxylate => 4-Hydroxybenzaldehyde. 4-Hydroxyphenylglyoxylate <=> 4-Hydroxybenzaldehyde + CO2 (R02672, EC 4.1.1.7). Catalysed by benzoylformate decarboxylase: mdlC_2 (KPP03845_106934), mdlC_1 (KPP03845_101696).
* alpha-Oxo-benzeneacetic acid => Benzaldehyde. alpha-Oxo-benzeneacetic acid <=> Benzaldehyde + CO2 (R01764, EC 4.1.1.7). Catalysed by benzoylformate decarboxylase: mdlC_2, mdlC_1.
* Benzaldehyde => Benzoate. Benzaldehyde + NAD+ + H2O <=> Benzoate + NADH + H+ (R01419, EC 1.2.1.28). Catalysed by benzaldehyde dehydrogenase (NAD): xylC.
* Phenol => 4-Hydroxybenzoate. 4-Hydroxybenzoate <=> Phenol + CO2 (R01238, EC 4.1.1.61). Catalysed by flavin prenyltransferase: ubiX (KPP03845_104364).
* Crotonoyl-CoA => (S)-3-Hydroxybutanoyl-CoA. (S)-3-Hydroxybutanoyl-CoA <=> Crotonoyl-CoA + H2O (R03026, EC 4.2.1.17). Catalysed by enoyl-CoA hydratase: echA8 (KPP03845_106584), KPP03845_105186.
* Benzonitrile => Benzoate. Benzonitrile + 2 H2O <=> Benzoate + Ammonia (R05591, EC 3.5.5.1). Catalysed by nitrilase: nitA (KPP03845_106488).
* Benzamide => Benzoate. Benzamide + H2O <=> Benzoate + Ammonia (R05590, EC 3.5.1.4). Catalysed by amidase: amiA2 (KPP03845_106346).
* 5,5'-Dehydrodivanillate => 2,2',3-Trihydroxy-3'-methoxy-5,5'-dicarboxybiphenyl. 5,5'-Dehydrodivanillate + Oxygen + NADPH + H+ <=> 2,2',3-Trihydroxy-3'-methoxy-5,5'-dicarboxybiphenyl + NADP+ + H2O + Formaldehyde (R09275). Catalysed by 5,5'-dehydrodivanillate O-demethylase oxygenase subunit: pobA (KPP03845_105850).

Name of this pathway: Aminobenzoate degradation - Streptomyces xanthophaeus
KEGG pathway sxt00627
Class: Metabolism > Xenobiotics biodegradation and metabolism
